L-methionine biosynthesis via salvage pathway in Segatella baroniae B14

Class: Amino-acid biosynthesis. Proteins placed by automatic annotation (unreviewed entries).

Other members. Genes: mtnN (PBR_1666, D8DVQ8)
